Organism: Populus trichocarpa
Source: MapMan bin assignment (PLAZA 5.0)

Subgroup 1 (3):
LOC7473629 LOC7482285 LOC7468975

Subgroup 2 (5):
- LOC18094642 (polygalacturonase QRT3)
- LOC7456071 (polygalacturonase QRT3)
- LOC7471614 (polygalacturonase QRT3)
- LOC7471616 (polygalacturonase QRT3)
- LOC7471617 (polygalacturonase QRT3-like)

Subgroup 3 (3):
LOC7460766, LOC7469054, LOC7496835

Non-catalytic regulator (3):
LOC112323253, LOC7458030, LOC7473225

MapMan bin: Cell wall organisation > pectin > modification and degradation > polygalacturonase activities
Identifier: 21.3.5.1
Parent bin: Cell wall organisation > pectin > modification and degradation
Child terms with annotated genes: Cell wall organisation > pectin > modification and degradation > polygalacturonase activities > polygalacturonase (QRT2) (3); Cell wall organisation > pectin > modification and degradation > polygalacturonase activities > polygalacturonase (QRT3) (5); Cell wall organisation > pectin > modification and degradation > polygalacturonase activities > polygalacturonase (PGX1) (3); Cell wall organisation > pectin > modification and degradation > polygalacturonase activities > non-catalytic polygalacturonase regulator (3)
